# External stimuli response > multi-stress

Organism: Brachypodium distachyon
Source: MapMan bin assignment (PLAZA 5.0)

External stimuli response > multi-stress > regulatory protein (TSPO) (1):
LOC100828586

Identifier: 26.12
Parent bin: External stimuli response
Child terms with annotated genes: External stimuli response > multi-stress > regulatory protein (TSPO) (1)
